long chain fatty acid ester synthesis (engineered) in Laminaria digitata
Subsystem of phaeogem Laminaria digitata MALE, a genome-scale metabolic model of Laminaria digitata. It holds 3 reactions and 77 genes.

reaction | equation | compartment | EC | gene rule | PMID
Pyruvate carboxy-lyase | pyruvate + H+ -> acetaldehyde + CO2 | cytosol | - | L_digitata_M_contig124575_1_1 | -
Palmitate:CoA ligase (AMP-forming) | a long-chain fatty acid + CoA + ATP -> a long-chain fatty acyl-CoA + diphosphate + AMP | cytosol | - | (L_digitata_M_contig7619_2_1) or (L_digitata_M_contig1926_1_2) or (L_digitata_M_contig6343_1_2) or (L_digitata_M_contig51484_1_1 and L_digitata_M_contig26311_2_1) or (L_digitata_M_contig46893_1_1 and L_digitata_M_contig56730_1_1 and L_digitata_M_contig150137_1_1 and L_digitata_M_contig81108_1_1) or (L_digitata_M_contig23161_2_1) or (L_digitata_M_contig681_6_4) or (L_digitata_M_contig2408_2_1 and L_digitata_M_contig110710_1_1 and L_digitata_M_contig147622_1_1 and L_digitata_M_contig18116_1_2 and L_digitata_M_contig150521_1_1) or (L_digitata_M_contig56731_1_2) or (L_digitata_M_contig148760_1_1) or (L_digitata_M_contig62840_1_1) or (L_digitata_M_contig81108_1_1 and L_digitata_M_contig56731_1_2 and L_digitata_M_contig62840_1_1 and L_digitata_M_contig51718_1_1 and L_digitata_M_contig46893_1_1 and L_digitata_M_contig56730_1_1 and L_digitata_M_contig150137_1_1) or (L_digitata_M_contig148760_1_1 and L_digitata_M_contig22512_2_1 and L_digitata_M_contig128606_1_1 and L_digitata_M_contig101987_2_1 and L_digitata_M_contig6343_1_2 and L_digitata_M_contig152430_1_1 and L_digitata_M_contig42345_1_1 and L_digitata_M_contig22512_1_1) or (L_digitata_M_contig5165_4_2) or (L_digitata_M_contig110710_1_1) or (L_digitata_M_contig81108_1_1) or (L_digitata_M_contig117226_1_1 and L_digitata_M_contig84524_1_1) or (L_digitata_M_contig121845_1_1 and L_digitata_M_contig72545_1_1 and L_digitata_M_contig87208_1_1 and L_digitata_M_contig56930_1_1 and L_digitata_M_contig89689_1_1 and L_digitata_M_contig74306_1_1 and L_digitata_M_contig76966_1_1 and L_digitata_M_contig149456_1_1 and L_digitata_M_contig129438_1_1 and L_digitata_M_contig91162_1_1 and L_digitata_M_contig16303_2_1 and L_digitata_M_contig102633_1_1 and L_digitata_M_contig148179_1_1 and L_digitata_M_contig151764_1_1) or (L_digitata_M_contig2408_2_1) or (L_digitata_M_contig46893_1_1 and L_digitata_M_contig150137_1_1) or (L_digitata_M_contig51718_1_1 and L_digitata_M_contig62840_1_1) or (L_digitata_M_contig22512_2_1) or (L_digitata_M_contig2408_1_1) or (L_digitata_M_contig22512_1_1) or (L_digitata_M_contig42345_1_1) or (L_digitata_M_contig51718_1_1 and L_digitata_M_contig62840_1_1 and L_digitata_M_contig56731_1_2) or (L_digitata_M_contig101987_2_1 and L_digitata_M_contig152430_1_1 and L_digitata_M_contig128606_1_1) or (L_digitata_M_contig56730_1_1) or (L_digitata_M_contig16303_2_1 and L_digitata_M_contig149456_1_1) or (L_digitata_M_contig101204_1_1) or (L_digitata_M_contig2682_6_1) or (L_digitata_M_contig51484_1_1) or (L_digitata_M_contig1926_1_2 and L_digitata_M_contig55474_1_1 and L_digitata_M_contig99578_1_1) or (L_digitata_M_contig150521_1_1) or (L_digitata_M_contig147622_1_1) or (L_digitata_M_contig109975_1_1) or (L_digitata_M_contig136421_2_1) or (L_digitata_M_contig115235_1_1 and L_digitata_M_contig7619_2_1) or (L_digitata_M_contig135043_1_1) or (L_digitata_M_contig73266_1_1 and L_digitata_M_contig118240_2_1) or (L_digitata_M_contig125825_1_1 and L_digitata_M_contig109975_1_1 and L_digitata_M_contig95002_1_1 and L_digitata_M_contig43686_3_1 and L_digitata_M_contig62413_1_1 and L_digitata_M_contig48195_2_1 and L_digitata_M_contig86775_1_1 and L_digitata_M_contig117860_1_1 and L_digitata_M_contig56606_3_1) or (L_digitata_M_contig15889_1_1) or (L_digitata_M_contig151639_1_1) or (L_digitata_M_contig81811_1_1) or (L_digitata_M_contig142580_1_1) or (L_digitata_M_contig141022_2_1) or (L_digitata_M_contig93754_1_1) or (L_digitata_M_contig113664_1_1) or (L_digitata_M_contig57489_2_1) | -
ethanol—long-chain acyl CoA acyltransferase | a long-chain fatty acyl-CoA + ethanol -> a long-chain acyl ethyl ester + CoA | cytosol | - | (L_digitata_M_contig15328_1_1) or (L_digitata_M_contig6037_1_1) or (L_digitata_M_contig61514_1_1 and L_digitata_M_contig6037_1_1) or (L_digitata_M_contig18310_1_1 and L_digitata_M_contig15411_2_1 and L_digitata_M_contig2299_1_1) | -